Gut microbiome atlas model msp_0524: Propanoate metabolism
Organism: Mordavella sp. Marseille-P3756 (metagenomic species pangenome msp_0524)
6 reactions.
The model file names no subsystems; reactions are grouped by the subsystem or pathway that their identifiers have in BiGG, VMH, KEGG or MetaCyc, so a group may be only a fragment of its pathway.

- NADH + H+ + 2-Oxobutyrate => NAD + 2-Hydroxybutyrate in the cytosol. 2-Hydroxybutyrate:NAD+ oxidoreductase (EC 1.1.1.27), no gene assigned.
- Glycerone-phosphate => Phosphate + H+ + 2-Oxopropanal in the cytosol. Glycerone-phosphate phospho-lyase (EC 4.2.3.3), no gene assigned.
- NADH + H+ + L-Lactaldehyde => NAD + 1,2-Propanediol in the cytosol. Propane-1,2-diol:NAD+ oxidoreductase (EC 1.1.1.77), no gene assigned.
- CoA + 2-Oxobutyrate => Formate + Propionyl-CoA in the cytosol. Acetyl-CoA:formate C-acetyltransferase (EC 2.3.1.54), no gene assigned.
- Phosphate + H+ + Propionyl-CoA <=> CoA + Propionyl phosphate in the cytosol. acetyl-CoA:phosphate acetyltransferase (EC 2.3.1.8), no gene assigned.
- ADP + Propionyl phosphate => ATP + H+ + Propionate in the cytosol. ATP:acetate phosphotransferase (EC 2.7.2.1, 2.7.2.15), no gene assigned.